Organism: Zoysia japonica ssp. nagirizaki
Source: MapMan bin assignment (PLAZA 5.0)

Genes assigned to this bin (2):
- Zjn_sc00053.1.g01570.1.sm.mkhc
- Zjn_sc00102.1.g00500.1.sm.mkhc

MapMan bin: Amino acid metabolism > degradation > proline > proline dehydrogenase
Identifier: 4.2.3.1
Parent bin: Amino acid metabolism > degradation > proline
